# Cytoskeleton in muscle cells - Eublepharis macularius (Leopard gecko)
KEGG pathway emc04820
Organism: Eublepharis macularius (Leopard gecko) (Eukaryotes > Animals > Reptiles > Squamata)
Genes are placed on KEGG's reference pathway by orthology. The organism may not use every step.
Class: Cellular Processes > Cell motility

## Genes
AMPD3 (129324000): AMP deaminase 3 isoform X1 [K01490; EC 3.5.4.6]
AMPD2 (129329741): AMP deaminase 2 isoform X1 [K01490; EC 3.5.4.6]
AMPD1 (129331235): AMP deaminase 1 isoform X1 [K01490; EC 3.5.4.6]
ATP1A3 (129342888): sodium/potassium-transporting ATPase subunit alpha-3 [K01539; EC 7.2.2.13]
129343107: sodium/potassium-transporting ATPase subunit alpha-2 [K01539; EC 7.2.2.13]
ATP1A1 (129345336): sodium/potassium-transporting ATPase subunit alpha-1 [K01539; EC 7.2.2.13]
ATP1B1 (129326748): sodium/potassium-transporting ATPase subunit beta-1 [K01540]
ATP1B3 (129332527): sodium/potassium-transporting ATPase subunit beta-3 isoform X1 [K01540]
ATP1B2 (129340410): sodium/potassium-transporting ATPase subunit beta-2 [K01540]
ATP1B4 (129341506): protein ATP1B4 [K01540]
ENO3 (129340386): beta-enolase [K01689; EC 4.2.1.11]
ENO1 (129344507): alpha-enolase isoform X1 [K01689; EC 4.2.1.11]
ENO2 (129345614): gamma-enolase isoform X1 [K01689; EC 4.2.1.11]
FMN2 (129324736): formin-2 [K02184]
DAAM1 (129323650): disheveled-associated activator of morphogenesis 1 [K04512]
DAAM2 (129328914): disheveled-associated activator of morphogenesis 2 isoform X1 [K04512]
COMP (129331076): cartilage oligomeric matrix protein [K04659]
THBS2 (129334195): thrombospondin-2 [K04659]
THBS4 (129334379): thrombospondin-4 [K04659]
THBS3 (129339839): thrombospondin-3 [K04659]
DCN (129335577): decorin [K04660]
LAMA2 (129326692): laminin, alpha 1/2 [K05637]
LAMA1 (129333863): laminin, alpha 1/2 [K05637]
129326230: actin, cytoplasmic 1-like [K05692]
ACTG1 (129327189): actin, cytoplasmic 2 [K05692]
129332080: actin, clone 302-like isoform X1 [K05692]
129332753: actin, clone 302-like isoform X1 [K05692]
ACTB (129338420): actin, cytoplasmic 1 [K05692]
129345268: actin, cytoplasmic type 5-like [K05692]
129345470: actin-3-like isoform X1 [K05692]
129345681: actin, cytoplasmic type 5 [K05692]
129345837: actin, clone 302-like [K05692]
VCL (129332377): LOW QUALITY PROTEIN: vinculin [K05700]
FN1 (129324014): fibronectin isoform X1 [K05717]
ITGB1 (129337291): integrin beta-1 isoform X1 [K05719]
MYL1 (129324493): myosin light chain 1/3, skeletal muscle isoform isoform X1 [K05738]
DIAPH1 (129333686): protein diaphanous homolog 1 [K05740]
DIAPH2 (129341046): protein diaphanous homolog 2 [K05741]
DIAPH3 (129325631): protein diaphanous homolog 3 [K05745]
TNNC1 (129327289): troponin C, slow skeletal and cardiac muscles [K05865]
SPTAN1 (129342042): spectrin alpha chain, non-erythrocytic 1 isoform X1 [K06114]
SPTBN5 (129323397): spectrin beta chain, non-erythrocytic 5 [K06115]
SPTBN1 (129334438): spectrin beta chain, non-erythrocytic 1 isoform X1 [K06115]
SPTBN4 (129343066): spectrin beta chain, non-erythrocytic 4 [K06115]
COL1A2 (129337341): collagen type I alpha [K06236]
COL1A1 (129338222): collagen type I alpha [K06236]
COL4A2 (129323602): collagen alpha-2(IV) chain [K06237]
COL4A1 (129323612): collagen alpha-1(IV) chain [K06237]
COL4A4 (129331919): collagen alpha-4(IV) chain [K06237]
COL4A3 (129332143): collagen alpha-3(IV) chain [K06237]
COL4A5 (129341059): collagen alpha-5(IV) chain [K06237]
COL4A6 (129341091): collagen alpha-6(IV) chain [K06237]
COL6A2 (129323699): collagen alpha-2(VI) chain isoform X1 [K06238]
COL6A1 (129328786): collagen alpha-1(VI) chain [K06238]
129337255: collagen alpha-6(VI) chain-like [K06238]
129337322: collagen alpha-4(VI) chain-like [K06238]
COL6A3 (129339681): collagen alpha-3(VI) chain [K06238]
AGRN (129344551): agrin [K06254]
HSPG2 (129345025): basement membrane-specific heparan sulfate proteoglycan core protein isoform X1 [K06255]
SDC1 (129336113): syndecan-1 [K06257]
DAG1 (129327389): dystroglycan 1 [K06265]
TLN1 (129334606): talin-1 isoform X1 [K06271]
TLN2 (129345175): talin-2 [K06271]
ZYX (129345230): zyxin [K06273]
ITGA2B (129340675): integrin alpha-IIb isoform X1 [K06476]
ITGA1 (129334424): integrin alpha-1 [K06480]
ITGA2 (129334574): integrin alpha-2 [K06481]
ITGA3 (129338697): integrin alpha-3 [K06482]
ITGA4 (129325087): integrin alpha-4 [K06483]
ITGA5 (129346292): integrin alpha-5 [K06484]
ITGA6 (129323836): integrin alpha-6 isoform X1 [K06485]
ITGAV (129323943): integrin alpha-V [K06487]
ITGB3 (129338738): integrin beta-3 [K06493]
ITGB4 (129327295): integrin beta-4 isoform X1 [K06525]
ITGA7 (129346145): integrin alpha-7 isoform X1 [K06583]
ITGA8 (129337844): integrin alpha-8 [K06584]
ITGA9 (129338012): integrin alpha-9 [K06585]
ITGA10 (129337661): integrin alpha 10 [K06586]
ITGA11 (129345403): integrin alpha 11 [K06587]
ITGB5 (129324305): integrin beta-5 [K06588]
ITGB6 (129324545): integrin beta-6 isoform X1 [K06589]
ITGB7 (129346169): integrin beta-7 [K06590]
ITGB8 (129337946): integrin beta-8 [K06591]
VCAN (129334778): versican core protein [K06793]
FBN1 (129345208): fibrillin 1 [K06825]
NID2 (129324600): nidogen (entactin) [K06826]
NID1 (129326780): nidogen (entactin) [K06826]
DSG2 (129333219): desmoglein 2 [K07597]
129333673: desmocollin-1-like isoform X1 [K07601]
129333942: desmocollin-2-like [K07601]
VIM (129337491): vimentin [K07606]
DES (129323845): desmin [K07610]
LMNB2 (129329961): lamin-B2 [K07611]
LMNB1 (129334749): lamin-B1 [K07611]
129345648: lamin-L(III)-like [K07611]
BGN (129346273): biglycan [K08118]
COL9A1 (129332693): collagen type IX alpha [K08131]
COL9A2 (129342915): collagen type IX alpha [K08131]
CAPN3 (129324117): calpain-3 [K08573; EC 3.4.22.54]
ANK2 (129336493): ankyrin-2 [K09255]
ANK3 (129332065): ankyrin-3 [K09259]
TPM3 (129340193): tropomyosin alpha-3 chain isoform X1 [K09290]
CSRP3 (129324024): cysteine and glycine-rich protein [K09377]
CSRP1 (129329958): cysteine and glycine-rich protein [K09377]
CSRP2 (129335977): cysteine and glycine-rich protein [K09377]
JUP (129338380): junction plakoglobin [K10056]
MYL2 (129341209): myosin regulatory light chain 2, ventricular/cardiac muscle isoform [K10351]
MYH10 (129328393): myosin-10 isoform X1 [K10352]
MYH9 (129335613): myosin-9 isoform X1 [K10352]
MYH11 (129338618): myosin-11 isoform X1 [K10352]
129340225: myosin-10-like isoform X1 [K10352]
ACTA1 (129326542): actin, alpha skeletal muscle [K10354]
CAPZA1 (129330036): F-actin-capping protein subunit alpha-1 isoform X1 [K10364]
CAPZA3 (129335803): F-actin-capping protein subunit alpha-3 [K10364]
CAPZA2 (129335930): F-actin-capping protein subunit alpha-2 [K10364]
129345248: F-actin-capping protein subunit alpha-1-like [K10364]
CAPZB (129344568): F-actin-capping protein subunit beta isoform X1 [K10365]
DMD (129325557): dystrophin isoform X1 [K10366]
TMOD1 (129334452): tropomodulin-1 isoform X1 [K10370]
TMOD4 (129343425): tropomodulin-4 [K10370]
129345295: tropomodulin-3-like [K10370]
TMOD2 (129345460): tropomodulin-2 [K10370]
TNNI1 (129330535): troponin I, slow skeletal muscle [K10371]
TNNT1 (129338802): troponin T, slow skeletal muscle [K10372]
TPM1 (129345338): tropomyosin alpha-1 chain isoform X1 [K10373]
TPM2 (129334800): tropomyosin beta chain isoform X1 [K10374]
TPM4 (129329775): tropomyosin alpha-4 chain isoform X1 [K10375]
DSP (129333379): desmoplakin isoform X1 [K10381]
PLEC (129333496): plectin isoform X1 [K10388]
TRIM54 (129341002): tripartite motif-containing protein 54 isoform X1 [K10653]
129331397: tripartite motif-containing protein 54-like isoform X1 [K10654]
TRIM55 (129333811): tripartite motif-containing protein 55 isoform X1 [K10654]
TRIM63 (129343198): E3 ubiquitin-protein ligase TRIM63 [K10655; EC 2.3.2.27]
TNNC2 (129330591): troponin C, skeletal muscle isoform X1 [K12042]
TNNI2 (129325252): troponin I, fast skeletal muscle [K12043]
TNNI3 (129339519): troponin I, cardiac muscle [K12044]
TNNT2 (129331248): troponin T, cardiac muscle [K12045]
TNNT3 (129324349): troponin T, fast skeletal muscle isoform X1 [K12046]
ACTC1 (129323928): actin, alpha cardiac muscle 1 [K12314]
129324228: actin, aortic smooth muscle isoform X1 [K12314]
129338841: actin, alpha cardiac muscle 1-like [K12314]
ACTG2 (129342633): actin, gamma-enteric smooth muscle [K12315]
MYBPC1 (129336143): myosin-binding protein C, slow-type isoform X1 [K12557]
MYBPC2 (129338868): myosin-binding protein C, fast-type [K12558]
SGCD (129327330): delta-sarcoglycan [K12563]
SGCG (129325864): gamma-sarcoglycan [K12564]
SGCA (129338699): alpha-sarcoglycan [K12565]
SGCB (129337070): beta-sarcoglycan [K12566]
TTN (129324198): titin [K12567; EC 2.7.11.1]
MYBPC3 (129323419): myosin-binding protein C, cardiac-type [K12568]
EMD (129345937): emerin [K12569]
LMNA (129338199): lamin [K12641]
PKP2 (129335986): plakophilin 2 [K12642]
MYL3 (129337571): myosin light chain 3 [K12749]
129338589: myosin light chain 4 [K12750]
129339070: myosin light chain 4-like [K12750]
129339093: myosin light chain 4-like [K12750]
MYL5 (129334619): myosin light chain 5 [K12753]
MYL7 (129342398): myosin regulatory light chain 2, atrial isoform [K12754]
MYL9 (129329666): myosin regulatory light polypeptide 9 [K12755]
MYL11 (129338690): myosin regulatory light chain 11 [K12758]
129344599: elastin [K14211]
FHL1 (129341133): four and a half LIM domains protein 1 [K14365]
FHL2 (129325725): four and a half LIM domains protein 2 [K14380]
SDC2 (129333749): syndecan-2 isoform X1 [K16336]
SDC3 (129343311): syndecan-3 [K16337]
SDC4 (129330700): syndecan-4 [K16338]
THBS1 (129323749): thrombospondin-1 [K16857]
FBLN2 (129327534): LOW QUALITY PROTEIN: fibulin-2 [K17307]
FBLN1 (129344032): fibulin-1 isoform X1 [K17307]
OBSCN (129337475): obscurin isoform X1 [K17531; EC 2.7.11.1]
129340474: myosin-7 [K17751]
129340475: myosin-6 isoform X1 [K17751]
NEB (129324213): nebulin isoform X1 [K18267]
SYNE1 (129345637): nesprin-1 isoform X1 [K19326]
SUN2 (129335457): SUN domain-containing protein 2 isoform X1 [K19347]
SUN1 (129340540): SUN domain-containing protein 1 isoform X1 [K19347]
LBR (129329955): delta(14)-sterol reductase LBR [K19532; EC 1.3.1.70]
COL3A1 (129323732): collagen type III alpha [K19720]
COL5A2 (129325171): collagen type V/XI/XXIV/XXVII, alpha [K19721]
COL11A2 (129328049): collagen type V/XI/XXIV/XXVII, alpha [K19721]
COL11A1 (129330320): collagen type V/XI/XXIV/XXVII, alpha [K19721]
COL24A1 (129330337): collagen type V/XI/XXIV/XXVII, alpha [K19721]
COL27A1 (129341910): collagen type V/XI/XXIV/XXVII, alpha [K19721]
COL5A1 (129342182): collagen type V/XI/XXIV/XXVII, alpha [K19721]
COL5A3 (129346097): collagen type V/XI/XXIV/XXVII, alpha [K19721]
PDLIM7 (129329181): PDZ and LIM domain protein 5/6/7 [K19867]
LDB3 (129332439): PDZ and LIM domain protein 5/6/7 [K19867]
PDLIM5 (129336768): PDZ and LIM domain protein 5/6/7 [K19867]
MYOT (129327002): myotilin isoform X1 [K19875]
TCAP (129338866): telethonin [K19879]
ACTN2 (129326816): alpha-actinin-2 [K21073]
ACTN3 (129336780): alpha-actinin-3 [K21073]
ANKRD1 (129332347): ankyrin repeat domain-containing protein 1 [K21433]
ANKRD2 (129332382): ankyrin repeat domain-containing protein 2 [K21434]
ANKRD23 (129342081): ankyrin repeat domain-containing protein 23 [K21438]
SYNE3 (129324804): nesprin-3 [K21761]
MYPN (129332370): myopalladin [K22028]
LMOD3 (129329180): leiomodin-3 isoform X1 [K22030]
LMOD1 (129331127): leiomodin-1 [K22030]
LMOD2 (129335917): leiomodin-2 [K22030]
SSPN (129335371): sarcospan [K22194]
FBN3 (129330095): fibrillin 2/3 [K23342]
FBN2 (129334435): fibrillin 2/3 [K23342]
PDLIM4 (129328290): PDZ and LIM domain protein 1/2/3/4 [K23353]
PDLIM1 (129331989): PDZ and LIM domain protein 1/2/3/4 [K23353]
PDLIM3 (129336561): PDZ and LIM domain protein 1/2/3/4 [K23353]
PDLIM2 (129342197): PDZ and LIM domain protein 1/2/3/4 [K23353]
SPTBN2 (129336758): spectrin beta chain, non-erythrocytic 2 isoform X1 [K23932]
FMNL2 (129324609): formin-like protein 2 isoform X1 [K23957]
FMNL3 (129327471): formin-like protein 3 [K23957]
FMNL1 (129340505): formin-like protein 1 [K23957]
INF2 (129324039): inverted formin-2 isoform X1 [K23958]
SNTA1 (129331374): alpha-syntrophin [K24063]
SNTB1 (129333456): beta-syntrophin [K24064]
SNTB2 (129343840): beta-syntrophin [K24064]
SYNPO2 (129336650): synaptopodin-2 [K24066]
MYH15 (129326628): myosin-15 isoform X1 [K24220]
129327329: myosin-3 [K24220]
129328109: myosin-4-like [K24220]
129328110: myosin-1B-like [K24220]
129328112: myosin-4 [K24220]
MYH7B (129330176): myosin-7B isoform X1 [K24220]
FHL3 (129343291): four and a half LIM domains protein 3 [K24414]
NRAP (129331778): nebulin-related-anchoring protein [K24421]
MYBPH (129330531): myosin-binding protein H [K24494]
MYOM2 (129331935): myomesin [K24495]
MYOM1 (129333164): myomesin [K24495]
MYOM3 (129343524): myomesin [K24495]
129337708: nebulette-like [K25865]
129337947: LIM zinc-binding domain-containing Nebulette isoform X1 [K25865]
MYOZ3 (129327510): myozenin-3 [K26050]
MYOZ1 (129332386): myozenin-1 isoform X1 [K26050]
MYOZ2 (129336847): myozenin-2 [K26050]
DTNA (129333126): dystrobrevin alpha [K26998]
SGCE (129337850): epsilon-sarcoglycan [K27061]
SGCZ (129337083): zeta-sarcoglycan [K27062]
XIRP2 (129323586): xin actin-binding repeat-containing protein [K27381]
XIRP1 (129337956): xin actin-binding repeat-containing protein [K27381]
CKM (129343503): creatine kinase M-type [K27382; EC 2.7.3.2]
FLNC (129336238): filamin-C isoform X1 [K27393]
TMEM43 (129328844): transmembrane protein 43 [K27488]
